Organism: Stenotrophomonas pictorum JCM 9942. Proteins placed by automatic annotation (unreviewed entries).

Sub-pathway: FMN from riboflavin (ATP route)
Step 1 of 1: riboflavin kinase (EC 2.7.1.26); FAD synthase (EC 2.7.7.2). Genes: ARC78_13370 (A0A0R0A461)
  riboflavin + ATP = FMN + ADP + H(+) [RHEA:14357]
  FMN + ATP + H(+) = FAD + diphosphate [RHEA:17237]

Pathway: FMN biosynthesis (cofactor biosynthesis) in Stenotrophomonas pictorum JCM 9942.
